# Monobactam biosynthesis - Candidatus Liberibacter africanus
KEGG pathway lau00261
Organism: Candidatus Liberibacter africanus (Prokaryotes > Bacteria > Alphaproteobacteria > Liberibacter)
The steps and any description are KEGG's general ones. This genome's genes are matched to them by orthology.
Class: Metabolism > Biosynthesis of other secondary metabolites

Reactions
* L-Aspartate => 4-Phospho-L-aspartate. ATP + L-Aspartate <=> ADP + 4-Phospho-L-aspartate (R00480, EC 2.7.2.4). Catalysed by aspartate kinase: G293_00615.
* Pyruvate + L-Aspartate 4-semialdehyde => (2S,4S)-4-Hydroxy-2,3,4,5-tetrahydrodipicolinate. L-Aspartate 4-semialdehyde + Pyruvate <=> (2S,4S)-4-Hydroxy-2,3,4,5-tetrahydrodipicolinate + H2O (R10147, EC 4.3.3.7). Catalysed by 4-hydroxy-tetrahydrodipicolinate synthase: G293_01045.
* (2S,4S)-4-Hydroxy-2,3,4,5-tetrahydrodipicolinate => 2,3,4,5-Tetrahydrodipicolinate. 2,3,4,5-Tetrahydrodipicolinate + NAD+ + H2O <=> (2S,4S)-4-Hydroxy-2,3,4,5-tetrahydrodipicolinate + NADH + H+ (R04198, EC 1.17.1.8). Catalysed by 4-hydroxy-tetrahydrodipicolinate reductase: G293_01060.
* (2S,4S)-4-Hydroxy-2,3,4,5-tetrahydrodipicolinate => 2,3,4,5-Tetrahydrodipicolinate. 2,3,4,5-Tetrahydrodipicolinate + NADP+ + H2O <=> (2S,4S)-4-Hydroxy-2,3,4,5-tetrahydrodipicolinate + NADPH + H+ (R04199, EC 1.17.1.8). Catalysed by 4-hydroxy-tetrahydrodipicolinate reductase: G293_01060.

Other genes on the map
* G293_01210: aspartate-semialdehyde dehydrogenase [K00133; EC 1.2.1.11]
